Membrane Lipid Metabolism in Dehalogenimonas alkenigignens IP3 3
Subsystem of EMBL GEMs Dehalogenimonas alkenigignens IP3 3, a genome-scale metabolic model of Dehalogenimonas alkenigignens IP3 3. It holds 37 reactions and 6 genes.
The model file names no subsystems; reactions are grouped by the subsystem or pathway that their identifiers have in BiGG, VMH, KEGG or MetaCyc, so a group may be only a fragment of its pathway.

1. Acetyl-CoA C-acyltransferase (decanoyl-CoA) (r), EC 2.3.1.9
   3-Oxododecanoyl-CoA + CoA => Acetyl-CoA + Decanoyl-CoA (n-C10:0CoA)  (cytosol)

2. Acetyl-CoA C-acetyltransferase, EC 2.3.1.9
   2 Acetyl-CoA <=> Acetoacetyl-CoA + CoA  (cytosol)
   Genes: WP_058438340.1

3. 3-hydroxyacyl-CoA dehydrogenase (acetoacetyl-CoA), EC 1.1.1.35
   Acetoacetyl-CoA + H+ + NADH <=> (S)-3-Hydroxybutanoyl-CoA + NAD+  (cytosol)
   Genes: WP_058440032.1

4. 3-hydroxyacyl-CoA dehydratase (3-hydroxybutanoyl-CoA), EC 4.2.1.55
   (S)-3-Hydroxybutanoyl-CoA <=> Crotonoyl-CoA + H2O  (cytosol)
   Genes: WP_058438987.1

5. Acyl-CoA dehydrogenase (butanoyl-CoA), EC 1.3.99.3
   Butanoyl-CoA + FAD <=> Crotonoyl-CoA + FADH2  (cytosol)

6. Acetyl-CoA C-acyltransferase (hexanoyl-CoA) (r), EC 2.3.1.9
   Acetyl-CoA + Hexanoyl-CoA (n-C6:0CoA) <=> 3-Oxooctanoyl-CoA + CoA  (cytosol)

7. 3-hydroxyacyl-CoA dehydrogenase (3-oxooctanoyl-CoA), EC 1.1.1.35
   3-Oxooctanoyl-CoA + H+ + NADH <=> (S)-3-Hydroxyoctanoyl-CoA + NAD+  (cytosol)
   Genes: WP_058440032.1

8. 3-hydroxyacyl-CoA dehydratase (3-hydroxyoctanoyl-CoA), EC 4.2.1.74
   (S)-3-Hydroxyoctanoyl-CoA <=> H2O + Trans-Oct-2-enoyl-CoA  (cytosol)
   Genes: WP_058438987.1

9. Acyl-CoA dehydrogenase (octanoyl-CoA), EC 1.3.99.3
   FAD + Octanoyl-CoA (n-C8:0CoA) <=> FADH2 + Trans-Oct-2-enoyl-CoA  (cytosol)

10. Acetyl-CoA C-acyltransferase (octanoyl-CoA) (r), EC 2.3.1.9
   Acetyl-CoA + Octanoyl-CoA (n-C8:0CoA) <=> 3-Oxodecanoyl-CoA + CoA  (cytosol)

11. 3-hydroxyacyl-CoA dehydrogenase (3-oxodecanoyl-CoA), EC 1.1.1.35
   3-Oxodecanoyl-CoA + H+ + NADH <=> (S)-3-Hydroxydecanoyl-CoA + NAD+  (cytosol)
   Genes: WP_058440032.1

12. 3-hydroxyacyl-CoA dehydratase (3-hydroxydecanoyl-CoA), EC 4.2.1.74
   (S)-3-Hydroxydecanoyl-CoA <=> Trans-Dec-2-enoyl-CoA + H2O  (cytosol)
   Genes: WP_058438987.1

13. Acyl-CoA dehydrogenase (decanoyl-CoA), EC 1.3.99.3
   Decanoyl-CoA (n-C10:0CoA) + FAD <=> Trans-Dec-2-enoyl-CoA + FADH2  (cytosol)

14. 3-hydroxyacyl-CoA dehydrogenase (3-oxodecanoyl-CoA), EC 1.1.1.35
   (S)-3-Hydroxydecanoyl-CoA + NAD+ => 3-Oxodecanoyl-CoA + H+ + NADH  (cytosol)

15. Acetyl-CoA C-acyltransferase (tetradecanoyl-CoA) (r), EC 2.3.1.9
   Acetyl-CoA + Tetradecanoyl-CoA (n-C14:0CoA) <=> 3-Oxohexadecanoyl-CoA + CoA  (cytosol)

16. 3-hydroxyacyl-CoA dehydrogenase (3-oxohexadecanoyl-CoA), EC 1.1.1.35
   3-Oxohexadecanoyl-CoA + H+ + NADH <=> (S)-3-Hydroxyhexadecanoyl-CoA + NAD+  (cytosol)
   Genes: WP_058440032.1

17. 3-hydroxyacyl-CoA dehydratase (3-hydroxyhexadecanoyl-CoA), EC 4.2.1.74
   (S)-3-Hydroxyhexadecanoyl-CoA <=> H2O + Trans-Hexadec-2-enoyl-CoA  (cytosol)
   Genes: WP_058438987.1

18. Acyl-CoA dehydrogenase (hexadecanoyl-CoA), EC 1.3.99.3
   FAD + Palmitoyl-CoA (n-C16:0CoA) <=> FADH2 + Trans-Hexadec-2-enoyl-CoA  (cytosol)

19. 3-cis-2-trans-enoyl-CoA isomerase, EC 5.3.3.8
   Hexadecenoyl-CoA (n-C16:1CoA) <=> Trans-Hexadec-2-enoyl-CoA  (cytosol)
   Genes: WP_058438987.1

20. Acetyl-CoA acyltransferase (hexadecanoyl-CoA), (r)
   3-Oxooctadecanoyl-CoA + CoA <=> Acetyl-CoA + Palmitoyl-CoA (n-C16:0CoA)  (cytosol)

21. Acetyl-CoA carboxylase, EC 6.4.1.2
   Acetyl-CoA + ATP + Bicarbonate => ADP + H+ + Malonyl-CoA + Phosphate  (cytosol)

22. Malonyl-CoA-ACP transacylase, EC 2.3.1.86
   Acyl carrier protein + Malonyl-CoA <=> CoA + Malonyl-[acyl-carrier protein]  (cytosol)
   Genes: WP_058439210.1 or (WP_058439210.1 and WP_058439213.1)

23. Fatty acid biosynthesis (n-C14:1)
   Acetoacetyl-ACP + 16 H+ + 5 Malonyl-[acyl-carrier protein] + 11 NADPH => 5 Acyl carrier protein + 5 CO2 + 6 H2O + 11 NADP+ + Cis-tetradec-7-enoyl-[acyl-carrier protein] (n-C14:1)  (cytosol)

24. Acetyl-CoA ACP transacylase, EC 2.3.1.86
   Acyl carrier protein + Acetyl-CoA <=> Acetyl-ACP + CoA  (cytosol)
   Genes: WP_058440059.1

25. Beta-ketoacyl-ACP synthase, EC 2.3.1.86
   Acetyl-ACP + H+ + Malonyl-[acyl-carrier protein] => Acyl carrier protein + Acetoacetyl-ACP + CO2  (cytosol)
   Genes: WP_058440059.1

26. Beta-ketoacyl-ACP synthase (2), EC 2.3.1.180
   Acetyl-CoA + H+ + Malonyl-[acyl-carrier protein] => Acetoacetyl-ACP + CO2 + CoA  (cytosol)
   Genes: WP_058440059.1

27. Malonyl-ACP decarboxylase, EC 4.1.1.87
   H+ + Malonyl-[acyl-carrier protein] => Acetyl-ACP + CO2  (cytosol)
   Genes: WP_058440059.1

28. 3-cis-2-trans-enoyl-CoA isomerase, EC 5.3.3.8
   Tetradecenoyl-CoA (n-C14:1CoA) <=> Trans-Tetradec-2-enoyl-CoA  (cytosol)
   Genes: WP_058438987.1

29. 3-hydroxyacyl-CoA dehydratase (3-hydroxytetradecanoyl-CoA), EC 4.2.1.74
   (S)-3-Hydroxytetradecanoyl-CoA <=> H2O + Trans-Tetradec-2-enoyl-CoA  (cytosol)
   Genes: WP_058438987.1

30. 3-cis-2-trans-enoyl-CoA isomerase, EC 5.3.3.8
   Octadecenoyl-CoA (n-C18:1CoA) <=> Trans-Octadec-2-enoyl-CoA  (cytosol)
   Genes: WP_058438987.1

31. 3-hydroxyacyl-CoA dehydratase (3-hydroxyoctadecanoyl-CoA), EC 4.2.1.134
   (S)-3-Hydroxyoctadecanoyl-CoA <=> H2O + Trans-Octadec-2-enoyl-CoA  (cytosol)
   Genes: WP_058438987.1

32. 3-hydroxyacyl-CoA dehydrogenase (3-oxohexanoyl-CoA), EC 1.1.1.35
   3-Oxohexanoyl-CoA + H+ + NADH <=> (S)-3-Hydroxyhexanoyl-CoA + NAD+  (cytosol)
   Genes: WP_058440032.1

33. 3-hydroxyacyl-CoA dehydratase (3-hydroxyhexanoyl-CoA), EC 4.2.1.74
   (S)-3-Hydroxyhexanoyl-CoA <=> H2O + Trans-Hex-2-enoyl-CoA  (cytosol)
   Genes: WP_058438987.1

34. 3-hydroxyacyl-CoA dehydrogenase (3-oxododecanoyl-CoA), EC 1.1.1.35
   3-Oxododecanoyl-CoA + H+ + NADH <=> (S)-3-Hydroxydodecanoyl-CoA + NAD+  (cytosol)
   Genes: WP_058440032.1

35. 3-hydroxyacyl-CoA dehydrogenase (3-oxotetradecanoyl-CoA), EC 1.1.1.35
   3-Oxotetradecanoyl-CoA + H+ + NADH <=> (S)-3-Hydroxytetradecanoyl-CoA + NAD+  (cytosol)
   Genes: WP_058440032.1

36. 3-hydroxyacyl-CoA dehydrogenase (3-oxooctadecanoyl-CoA), peroxisomal, EC 1.1.1.35
   3-Oxooctadecanoyl-CoA + H+ + NADH <=> (S)-3-Hydroxyoctadecanoyl-CoA + NAD+  (cytosol)
   Genes: WP_058440032.1

37. 3-hydroxyacyl-CoA dehydrogenase (3-oxooctadecanoyl-CoA), EC 1.1.1.35
   (S)-3-Hydroxyoctadecanoyl-CoA + NAD+ => 3-Oxooctadecanoyl-CoA + H+ + NADH  (cytosol)